Purine and Pyrimidine Biosynthesis in Brevibacterium linens SMQ 1335
Subsystem of EMBL GEMs Brevibacterium linens SMQ 1335, a genome-scale metabolic model of Brevibacterium linens SMQ 1335. It holds 21 reactions and 23 genes.
The model file names no subsystems; reactions are grouped by the subsystem or pathway that their identifiers have in BiGG, VMH, KEGG or MetaCyc, so a group may be only a fragment of its pathway.

1. Adenylosuccinate synthase (ADSS), EC 6.3.4.4
   L-Aspartate + GTP + IMP => N6-(1,2-Dicarboxyethyl)-AMP + GDP + 2 H+ + Phosphate  (cytosol)
   Genes: WP_009884333.1

2. Adenylsuccinate lyase (ADSL1r), EC 4.3.2.2
   N6-(1,2-Dicarboxyethyl)-AMP <=> AMP + Fumarate  (cytosol)
   Genes: WP_069601090.1

3. Adenylosuccinate lyase (ADSL2r), EC 4.3.2.2
   (S)-2-[5-Amino-1-(5-phospho-D-ribosyl)imidazole-4-carboxamido]succinate <=> 5-Amino-1-(5-Phospho-D-ribosyl)imidazole-4-carboxamide + Fumarate  (cytosol)
   Genes: WP_069601090.1

4. Phosphoribosylaminoimidazolecarboxamide formyltransferase (AICART), EC 2.1.2.3
   10-Formyltetrahydrofolate + 5-Amino-1-(5-Phospho-D-ribosyl)imidazole-4-carboxamide <=> 5-Formamido-1-(5-phospho-D-ribosyl)imidazole-4-carboxamide + 5,6,7,8-Tetrahydrofolate  (cytosol)
   Genes: WP_069599810.1

5. IMP cyclohydrolase (IMPC), EC 3.5.4.10
   H2O + IMP <=> 5-Formamido-1-(5-phospho-D-ribosyl)imidazole-4-carboxamide  (cytosol)
   Genes: WP_069599810.1

6. Phosphoribosylglycinamide formyltransferase (GARFT), EC 2.1.2.2
   10-Formyltetrahydrofolate + N1-(5-Phospho-D-ribosyl)glycinamide <=> N2-Formyl-N1-(5-phospho-D-ribosyl)glycinamide + H+ + 5,6,7,8-Tetrahydrofolate  (cytosol)
   Genes: WP_069599809.1

7. Phosphoribosylformylglycinamidine synthase (PRFGS), EC 6.3.5.3
   ATP + N2-Formyl-N1-(5-phospho-D-ribosyl)glycinamide + L-Glutamine + H2O => ADP + 2-(Formamido)-N1-(5-phospho-D-ribosyl)acetamidine + L-Glutamate + H+ + Phosphate  (cytosol)
   Genes: WP_069599488.1 and WP_083248650.1

8. Phosphoribosylaminoimidazole synthase (PRAIS), EC 6.3.3.1
   ATP + 2-(Formamido)-N1-(5-phospho-D-ribosyl)acetamidine => ADP + 5-amino-1-(5-phospho-D-ribosyl)imidazole + 2 H+ + Phosphate  (cytosol)
   Genes: WP_069599501.1

9. Aspartate carbamoyltransferase (ASPCT), EC 2.1.3.2
   L-Aspartate + Carbamoyl phosphate => N-Carbamoyl-L-aspartate + H+ + Phosphate  (cytosol)
   Genes: WP_009881426.1

10. Dihydroorotase (DHORTS), EC 3.5.2.3
   (S)-Dihydroorotate + H2O <=> N-Carbamoyl-L-aspartate + H+  (cytosol)
   Genes: WP_009881425.1 or WP_069599836.1

11. CTP synthase (glutamine) (CTPS2), EC 6.3.4.2
   ATP + L-Glutamine + H2O + UTP => ADP + CTP + L-Glutamate + 2 H+ + Phosphate  (cytosol)
   Genes: WP_069600337.1

12. Dihydoorotic acid dehydrogenase (quinone8) (DHORD2)
   (S)-Dihydroorotate + Ubiquinone-8 => Orotate + Ubiquinol-8  (cytosol)
   Genes: WP_083248730.1

13. Orotate phosphoribosyltransferase (ORPT), EC 2.4.2.10
   Orotidine 5'-phosphate + Diphosphate <=> Orotate + 5-Phospho-alpha-D-ribose 1-diphosphate  (cytosol)
   Genes: WP_069601039.1

14. Glutamine phosphoribosyldiphosphate amidotransferase (GLUPRT), EC 2.4.2.14
   L-Glutamine + H2O + 5-Phospho-alpha-D-ribose 1-diphosphate => L-Glutamate + Diphosphate + 5-Phospho-beta-D-ribosylamine  (cytosol)
   Genes: WP_069599500.1 or WP_069599555.1 or WP_069600396.1

15. Phosphoribosylglycinamide synthase (PRAGSr), EC 6.3.4.13
   ATP + Glycine + 5-Phospho-beta-D-ribosylamine <=> ADP + N1-(5-Phospho-D-ribosyl)glycinamide + H+ + Phosphate  (cytosol)
   Genes: WP_069599495.1

16. Dihydroorotic acid (menaquinone-8) (DHORD5)
   (S)-Dihydroorotate + Menaquinone 8 => Menaquinol 8 + Orotate  (cytosol)
   Genes: WP_083248730.1

17. IMP dehydrogenase (IMPD), EC 1.1.1.205
   H2O + IMP + NAD+ => H+ + NADH + Xanthosine 5'-phosphate  (cytosol)
   Genes: WP_009883857.1 or (WP_009883857.1 and WP_009885378.1 and WP_069600713.1)

18. GMP synthase (GMPS), EC 6.3.5.2
   ATP + Ammonium + Xanthosine 5'-phosphate => AMP + GMP + 2 H+ + Diphosphate  (cytosol)
   Genes: WP_009883665.1

19. GMP synthase (GMPS2), EC 6.3.5.2
   ATP + L-Glutamine + H2O + Xanthosine 5'-phosphate => AMP + L-Glutamate + GMP + 2 H+ + Diphosphate  (cytosol)
   Genes: WP_009883665.1 or WP_069600693.1

20. Orotidine-5'-phosphate decarboxylase (OMPDC), EC 4.1.1.23
   H+ + Orotidine 5'-phosphate => CO2 + UMP  (cytosol)
   Genes: WP_069600249.1

21. Phosphoribosylaminoimidazolesuccinocarboxamide synthase (PRASCSi), EC 6.3.2.6
   5-amino-1-(5-phospho-D-ribosyl)imidazole-4-carboxylate + L-Aspartate + ATP => (S)-2-[5-Amino-1-(5-phospho-D-ribosyl)imidazole-4-carboxamido]succinate + ADP + H+ + Phosphate  (cytosol)